AMP biosynthesis via salvage pathway in Myroides marinus

Class: Purine metabolism. Proteins placed by automatic annotation (unreviewed entries).

Sub-pathway: AMP from ADP
Step 1 of 1: adenylate kinase (EC 2.7.4.3). Genes: adk (AV926_04550, A0A164ACC0)
  AMP + ATP = 2 ADP [RHEA:12973]

Sub-pathway: AMP from adenine
Step 1 of 1: adenine phosphoribosyltransferase (EC 2.4.2.7). Genes: apt (AV926_08870, A0A161SID0)
  AMP + diphosphate = 5-phospho-alpha-D-ribose 1-diphosphate + adenine [RHEA:16609]
